Pathway: Pentose and glucuronate interconversions - Gekko japonicus (Schlegel's Japanese gecko)
KEGG pathway gja00040
Organism: Gekko japonicus (Schlegel's Japanese gecko) (Eukaryotes > Animals > Reptiles > Squamata)
Projected from a reference pathway through KEGG orthologs, so not all of it need apply to this organism.
Class: Metabolism > Carbohydrate metabolism

[Glucuronate pathway (uronate pathway) (module M00014, complete in this genome)]
(1) UDP-glucose <=> UDP-glucuronate. UDP-glucose + H2O + 2 NAD+ <=> UDP-glucuronate + 2 NADH + 2 H+ (R00286, EC 1.1.1.22). Catalysed by UDPglucose 6-dehydrogenase: UGDH (107116316).
(2) UDP-glucuronate <=> beta-D-Glucuronoside. UDP-glucuronate + ROH <=> UDP + beta-D-Glucuronoside (R01383, EC 2.4.1.17). Catalysed by glucuronosyltransferase: 107108341, 107112748, 107112749, 107112751, 107112753, 107112757.
(3) beta-D-Glucuronoside => D-Glucuronate. H2O + beta-D-Glucuronoside <=> D-Glucuronate + Alcohol (R01478, EC 3.2.1.31). Catalysed by beta-glucuronidase: GUSB (107112481); klotho: KL (107118219).
(4) D-Glucuronate <=> L-Gulonate. L-Gulonate + NADP+ <=> D-Glucuronate + NADPH + H+ (R01481, EC 1.1.1.2). Catalysed by alcohol dehydrogenase (NADP+): AKR1A1 (107107909).
(5) L-Gulonate <=> 3-Dehydro-L-gulonate. L-Gulonate + NAD+ <=> 3-Dehydro-L-gulonate + NADH + H+ (R02640, EC 1.1.1.45). Catalysed by L-gulonate 3-dehydrogenase: CRYL1 (107125996).
(6) 3-Dehydro-L-gulonate <=> L-Xylulose. 3-Dehydro-L-gulonate <=> L-Xylulose + CO2 (R01905, EC 4.1.1.34). Catalysed by dehydro-L-gulonate decarboxylase: BKGD (107109619).
(7) L-Xylulose <=> Xylitol. Xylitol + NADP+ <=> L-Xylulose + NADPH + H+ (R01904, EC 1.1.1.10). Catalysed by L-xylulose reductase: DCXR (107118114).
(8) Xylitol <=> D-Xylulose. Xylitol + NAD+ <=> D-Xylulose + NADH + H+ (R01896, EC 1.1.1.14). Catalysed by L-iditol 2-dehydrogenase: SORD (107106717).
(9) D-Xylulose <=> D-Xylulose 5-phosphate. ATP + D-Xylulose <=> ADP + D-Xylulose 5-phosphate (R01639, EC 2.7.1.17). Catalysed by xylulokinase: XYLB (107120369).

[Further reactions]
  D-Glucose 1-phosphate => UDP-glucose. UTP + D-Glucose 1-phosphate <=> Diphosphate + UDP-glucose (R00289, EC 2.7.7.9). Catalysed by UTP--glucose-1-phosphate uridylyltransferase: UGP2 (107125784).
  Xylitol <=> D-Xylose. Xylitol + NADP+ <=> D-Xylose + NADPH + H+ (R01431, EC 1.1.1.21). Catalysed by aldehyde reductase: 107108024, 107120169.
  D-Xylose => D-Xylonolactone. D-Xylose + NADP+ <=> D-Xylonolactone + NADPH + H+ (R01430, EC 1.1.1.179). Catalysed by dihydrodiol dehydrogenase / D-xylose 1-dehydrogenase (NADP): 107116584, 107116602, 107116603.
  D-Ribulose 5-phosphate <=> D-Xylulose 5-phosphate (R01529, EC 5.1.3.1). Catalysed by ribulose-phosphate 3-epimerase: RPE (107119085).
  D-Ribulose <=> D-Ribulose 5-phosphate. ATP + D-Ribulose <=> ADP + D-Ribulose 5-phosphate (R01526, EC 2.7.1.47). Catalysed by D-ribulokinase: FGGY (107117532).
  L-Arabitol <=> L-Arabinose. L-Arabitol + NAD+ <=> L-Arabinose + NADH + H+ (R01758, EC 1.1.1.21). Catalysed by aldehyde reductase: 107108024, 107120169.
  L-Arabitol <=> L-Arabinose. L-Arabitol + NADP+ <=> L-Arabinose + NADPH + H+ (R01759, EC 1.1.1.21). Catalysed by aldehyde reductase: 107108024, 107120169.
  D-Ribitol 5-phosphate <=> CDP-ribitol. CTP + D-Ribitol 5-phosphate <=> Diphosphate + CDP-ribitol (R02921, EC 2.7.7.40). Catalysed by D-ribitol-5-phosphate cytidylyltransferase: CRPPA (107119139).

[Modules complete in this genome]
  Ascorbate biosynthesis, animals, glucose-1P => ascorbate (M00129)
  Glucuronate pathway (uronate pathway) (M00014)
